MapMan bin: Lipid metabolism > glycerolipid biosynthesis > phosphatidylethanolamine
Species: Aegilops tauschii
Database: MapMan bin assignment (PLAZA 5.0)
Identifier: 5.2.4
Parent bin: Lipid metabolism > glycerolipid biosynthesis
Child terms with annotated genes: Lipid metabolism > glycerolipid biosynthesis > phosphatidylethanolamine > CDP-ethanolamine pathway (8); Lipid metabolism > glycerolipid biosynthesis > phosphatidylethanolamine > extramitochondrial phosphatidylserine decarboxylation pathway (1); Lipid metabolism > glycerolipid biosynthesis > phosphatidylethanolamine > mitochondrial phosphatidylserine decarboxylation pathway (8); Lipid metabolism > glycerolipid biosynthesis > phosphatidylethanolamine > lyso-phosphatidylethanolamine acyltransferase (LPEAT) (3)

Lipid metabolism > glycerolipid biosynthesis > phosphatidylethanolamine > CDP-ethanolamine pathway (8):
- AET3Gv21203100
- AET3Gv20823000
- AET2Gv20676800
- AET6Gv20182400
- AET7Gv20433200
- AET5Gv20520000
- AET4Gv20260500
- AET5Gv20376500

Lipid metabolism > glycerolipid biosynthesis > phosphatidylethanolamine > extramitochondrial phosphatidylserine decarboxylation pathway (1):
- AET3Gv21170200

Lipid metabolism > glycerolipid biosynthesis > phosphatidylethanolamine > mitochondrial phosphatidylserine decarboxylation pathway (8):
- AET1Gv20498800
- AET2Gv21163900
- AET4Gv20777200
- AET4Gv20848700
- AET5Gv20471100
- AET5Gv20618900
- AET6Gv20711200
- AET7Gv20148900

Lipid metabolism > glycerolipid biosynthesis > phosphatidylethanolamine > lyso-phosphatidylethanolamine acyltransferase (LPEAT) (3):
- AET7Gv20986900
- AET3Gv20450700
- AET1Gv20562400
